A KEGG organism pathway
Organism: Methylotenera mobilis (Prokaryotes > Bacteria > Betaproteobacteria > Methylotenera)
Genes are placed on KEGG's reference pathway by orthology. The organism may not use every step.

## Reaction sequence 1
Step 1: Malonyl-[acyl-carrier protein] => Malonyl-[acp] methyl ester. S-Adenosyl-L-methionine + Malonyl-[acyl-carrier protein] <=> S-Adenosyl-L-homocysteine + Malonyl-[acp] methyl ester (R09543, EC 2.1.1.197). Catalysed by malonyl-CoA O-methyltransferase: Mmol_0575.
Step 2: Malonyl-[acp] methyl ester => 3-Ketoglutaryl-[acp] methyl ester. Malonyl-[acp] methyl ester + Malonyl-[acyl-carrier protein] <=> 3-Ketoglutaryl-[acp] methyl ester + CO2 + Acyl-carrier protein (R10115, EC 2.3.1.179, 2.3.1.41). Catalysed by 3-oxoacyl-[acyl-carrier-protein] synthase I: Mmol_1539; 3-oxoacyl-[acyl-carrier-protein] synthase II: Mmol_1141.
Step 3: 3-Ketoglutaryl-[acp] methyl ester => 3-Hydroxyglutaryl-[acp] methyl ester. 3-Ketoglutaryl-[acp] methyl ester + NADPH + H+ <=> 3-Hydroxyglutaryl-[acp] methyl ester + NADP+ (R10116, EC 1.1.1.100). Catalysed by 3-oxoacyl-[acyl-carrier protein] reductase: Mmol_1143.
Step 4: 3-Hydroxyglutaryl-[acp] methyl ester => Enoylglutaryl-[acp] methyl ester. 3-Hydroxyglutaryl-[acp] methyl ester <=> Enoylglutaryl-[acp] methyl ester + H2O (R10117, EC 4.2.1.59). Catalysed by 3-hydroxyacyl-[acyl-carrier-protein] dehydratase: Mmol_1157.
Step 5: Enoylglutaryl-[acp] methyl ester => Glutaryl-[acp] methyl ester. Enoylglutaryl-[acp] methyl ester + NADPH + H+ <=> Glutaryl-[acp] methyl ester + NADP+ (R10118, EC 1.3.1.10). Catalysed by enoyl-[acyl-carrier protein] reductase I: Mmol_1312.
Step 6: Glutaryl-[acp] methyl ester => 3-Ketopimeloyl-[acp] methyl ester. Glutaryl-[acp] methyl ester + Malonyl-[acyl-carrier protein] <=> 3-Ketopimeloyl-[acp] methyl ester + CO2 + Acyl-carrier protein (R10119, EC 2.3.1.179, 2.3.1.41). Catalysed by 3-oxoacyl-[acyl-carrier-protein] synthase I: Mmol_1539; 3-oxoacyl-[acyl-carrier-protein] synthase II: Mmol_1141.
Step 7: 3-Ketopimeloyl-[acp] methyl ester => 3-Hydroxypimeloyl-[acp] methyl ester. 3-Ketopimeloyl-[acp] methyl ester + NADPH + H+ <=> 3-Hydroxypimeloyl-[acp] methyl ester + NADP+ (R10120, EC 1.1.1.100). Catalysed by 3-oxoacyl-[acyl-carrier protein] reductase: Mmol_1143.
Step 8: 3-Hydroxypimeloyl-[acp] methyl ester => Enoylpimeloyl-[acp] methyl ester. 3-Hydroxypimeloyl-[acp] methyl ester <=> Enoylpimeloyl-[acp] methyl ester + H2O (R10121, EC 4.2.1.59). Catalysed by 3-hydroxyacyl-[acyl-carrier-protein] dehydratase: Mmol_1157.
Step 9: Enoylpimeloyl-[acp] methyl ester => Pimeloyl-[acyl-carrier protein] methyl ester. Enoylpimeloyl-[acp] methyl ester + NADPH + H+ <=> Pimeloyl-[acyl-carrier protein] methyl ester + NADP+ (R10122, EC 1.3.1.10). Catalysed by enoyl-[acyl-carrier protein] reductase I: Mmol_1312.
Step 10: Pimeloyl-[acyl-carrier protein] methyl ester => Pimeloyl-[acyl-carrier protein]. Pimeloyl-[acyl-carrier protein] methyl ester + H2O <=> Pimeloyl-[acyl-carrier protein] + Methanol (R09725, EC 3.1.1.85). Catalysed by pimeloyl-[acyl-carrier protein] methyl ester esterase: Mmol_0574.

## Reaction sequence 2
Step 1: Pimeloyl-[acyl-carrier protein] => 8-Amino-7-oxononanoate. Pimeloyl-[acyl-carrier protein] + L-Alanine <=> 8-Amino-7-oxononanoate + Acyl-carrier protein + CO2 (R10124, EC 2.3.1.47). Catalysed by 8-amino-7-oxononanoate synthase: Mmol_0573.
Step 2: New starting compound: Pimeloyl-CoA => 8-Amino-7-oxononanoate. Pimeloyl-CoA + L-Alanine <=> 8-Amino-7-oxononanoate + CoA + CO2 (R03210, EC 2.3.1.47). Catalysed by 8-amino-7-oxononanoate synthase: Mmol_0573.
Step 3: 8-Amino-7-oxononanoate => 7,8-Diaminononanoate. S-Adenosyl-L-methionine + 8-Amino-7-oxononanoate <=> S-Adenosyl-4-methylthio-2-oxobutanoate + 7,8-Diaminononanoate (R03231, EC 2.6.1.62). Catalysed by adenosylmethionine---8-amino-7-oxononanoate aminotransferase: Mmol_0434.
Step 4: 7,8-Diaminononanoate => Dethiobiotin. ATP + 7,8-Diaminononanoate + CO2 <=> ADP + Orthophosphate + Dethiobiotin (R03182, EC 6.3.3.3). Catalysed by dethiobiotin synthetase: Mmol_0576.
Step 5: Dethiobiotin => Biotin. Dethiobiotin + Sulfur donor + 2 S-Adenosyl-L-methionine + 2 e- + 2 H+ <=> Biotin + 2 L-Methionine + 2 5'-Deoxyadenosine (R01078, EC 2.8.1.6). Catalysed by biotin synthase: Mmol_0572.

## Further reactions
* 8-Amino-7-(carboxyamino)nonanoate => Dethiobiotin. 8-Amino-7-(carboxyamino)nonanoate + ATP <=> Dethiobiotin + ADP + Orthophosphate (R12934, EC 6.3.3.3). Catalysed by dethiobiotin synthetase: Mmol_0576.
* Biotin => Biotinyl-5'-AMP. ATP + Biotin <=> Diphosphate + Biotinyl-5'-AMP (R01074, EC 6.3.4.15). Catalysed by BirA family transcriptional regulator, biotin operon repressor / biotin---[acetyl-CoA-carboxylase] ligase: Mmol_0661.
* Biotinyl-5'-AMP => Holo-[carboxylase]. Biotinyl-5'-AMP + Apo-[carboxylase] <=> AMP + Holo-[carboxylase] (R05145, EC 6.3.4.15). Catalysed by BirA family transcriptional regulator, biotin operon repressor / biotin---[acetyl-CoA-carboxylase] ligase: Mmol_0661.

## Compounds on the reference map, across all species
L-Lysine; Urea; Biotin; 7,8-Diaminononanoate; Pimeloyl-CoA; 8-Amino-7-oxononanoate; Malonyl-[acyl-carrier protein]; Biotinyl-CoA; Dethiobiotin; Pimelate; Biocytin; Biotinyl-5'-AMP; Holo-[carboxylase]; Malonyl-[acp] methyl ester; Pimeloyl-[acyl-carrier protein]; Pimeloyl-[acyl-carrier protein] methyl ester; 3-Ketoglutaryl-[acp] methyl ester; 3-Hydroxyglutaryl-[acp] methyl ester; Enoylglutaryl-[acp] methyl ester; Glutaryl-[acp] methyl ester; 3-Ketopimeloyl-[acp] methyl ester; 3-Hydroxypimeloyl-[acp] methyl ester; Enoylpimeloyl-[acp] methyl ester; Bisnorbiotin; Tetranorbiotin; Biotin sulfoxide; Biotin sulfone; Long-chain acyl-[acyl-carrier protein]

Name of this pathway: Biotin metabolism - Methylotenera mobilis
KEGG pathway mmb00780
Class: Metabolism > Metabolism of cofactors and vitamins

Biotin (vitamin H or vitamin B7) is the essential cofactor of biotin-dependent carboxylases, such as pyruvate carboxylase and acetyl-CoA carboxylase. Mammals cannot synthesize biotin, while in bacteria, fungi, and plants it is synthesized from pimelate thioester through different pathways. In E. coli and many organisms, pimelate thioester is derived from malonyl-ACP. The pathway starts with the methylation to malonyl-ACP methyl ester, followed by the fatty acid chain elongation cycle to form pimeloyl-ACP methyl ester, which is then demethylated to form pimeloyl-ACP. Pimeloyl-ACP is converted to biotin through the final four steps in the biotin bicyclic ring assembly, which are conserved among biotin-producing organisms. In B. subtilis, biotin is derived from pimeloyl-ACP formed by oxidative cleavage of long-chain acyl-ACPs. Some bacteria synthesize biotin from pimeloyl-CoA derived from pimelate. Biotin is covalently attached to biotin-dependent carboxylase by biotin protein ligase, also known as holocarboxylase synthase in mammals, to form an active holocarboxylase. After degradation of the biotinylated carboxylase into biocytin, it is further degraded by biotinidase to release free biotin, which is recycled in holocarboxylase synthesis. Biotin is catabolized by beta-oxidation of the valeric acid side chain or oxidation of sulfur in the heterocyclic ring.

## Modules complete in this genome
* Biotin biosynthesis, pimeloyl-ACP/CoA => biotin (M00123)
* Pimeloyl-ACP biosynthesis, BioC-BioH pathway, malonyl-ACP => pimeloyl-ACP (M00572)
